Novobiocin biosynthesis - Streptomyces tubbatahanensis
KEGG pathway stub00401
Organism: Streptomyces tubbatahanensis (Prokaryotes > Bacteria > Actinomycetota > Streptomyces)
The steps and any description are KEGG's general ones. This genome's genes are matched to them by orthology.
Class: Metabolism > Biosynthesis of other secondary metabolites

Reactions:
- L-Tyrosine <=> 3-(4-Hydroxyphenyl)pyruvate. L-Tyrosine + 2-Oxoglutarate <=> 3-(4-Hydroxyphenyl)pyruvate + L-Glutamate (R00734, EC 2.6.1.1, 2.6.1.9). Catalysed by aspartate aminotransferase: MMF93_19595; histidinol-phosphate aminotransferase: MMF93_23560, cobC (MMF93_07275), MMF93_08375, hisC (MMF93_16360).
- Prephenate => 3-(4-Hydroxyphenyl)pyruvate. Prephenate + NAD+ <=> 3-(4-Hydroxyphenyl)pyruvate + CO2 + NADH + H+ (R01728, EC 1.3.1.12). Catalysed by prephenate dehydrogenase: MMF93_06820.
